Organism: Sulfurisphaera tokodaii str. 7. Proteins placed by automatic annotation (unreviewed entries).

Member: ribonucleoside-diphosphate reductase (EC 1.17.4.1). Genes: nrd (STK_12590, F9VNZ1)
  a 2'-deoxyribonucleoside 5'-diphosphate + [thioredoxin]-disulfide + H2O = a ribonucleoside 5'-diphosphate + [thioredoxin]-dithiol [RHEA:23252]

Pathway: DNA replication (genetic information processing) in Sulfurisphaera tokodaii str. 7.
